One subsystem of AGORA2 Rubeoparvulum massiliense DSM 100479, a genome-scale metabolic model of Rubeoparvulum massiliense DSM 100479, version 2.01: 17 reactions and 11 genes.

1. Deoxyribokinase, EC 2.7.1.15
   ATP + 2-deoxy-D-ribose → 2-deoxy-D-ribose 5-phosphate(2-) + ADP + H+  (cytosol)
   Genes: BN1691_RS09000 or BN1691_RS09875

2. 2-Deoxy-D-ribose-5-phosphate acetaldehyde-lyase, EC 4.1.2.4
   2-deoxy-D-ribose 5-phosphate(2-) ⇌ Acetaldehyde + Glyceraldehyde 3-phosphate  (cytosol)
   Genes: BN1691_RS00645

3. Transaldolase, EC 2.2.1.2
   Glyceraldehyde 3-phosphate + Sedoheptulose 7-phosphate ⇌ D-Erythrose 4-phosphate + D-Fructose 6-phosphate  (cytosol)
   Genes: BN1691_RS07160

4. Sedoheptulose 1,7-bisphosphate D-glyceraldehyde-3-phosphate-lyase, EC 4.1.2.13
   Sedoheptulose 1,7-bisphosphate ⇌ Dihydroxyacetone phosphate + D-Erythrose 4-phosphate  (cytosol)
   Genes: BN1691_RS07165

5. Transketolase, EC 2.2.1.1
   D-Erythrose 4-phosphate + D-xylulose 5-phosphate(2-) ⇌ D-Fructose 6-phosphate + Glyceraldehyde 3-phosphate  (cytosol)
   Genes: BN1691_RS06145

6. Transketolase, EC 2.2.1.1
   alpha-D-Ribose 5-phosphate + D-xylulose 5-phosphate(2-) ⇌ Glyceraldehyde 3-phosphate + Sedoheptulose 7-phosphate  (cytosol)
   Genes: BN1691_RS06145

7. ATPSedoheptulose 7-phosphate 1-phosphotransferase, EC 2.7.1.11
   ATP + Sedoheptulose 7-phosphate → ADP + H+ + Sedoheptulose 1,7-bisphosphate  (cytosol)
   Genes: BN1691_RS02280

8. 2-Deoxy-D-Ribose 1-Phosphate 1, 5-Phosphomutase Ec:5.4.2.7
   2-Deoxy-D-ribose 1-phosphate ⇌ 2-deoxy-D-ribose 5-phosphate(2-)  (cytosol)
   Genes: BN1691_RS10730

9. Glucose dehydrogenase (ubiquinone-8 as acceptor), periplasmatic
   D-glucose [periplasm] + H2O [periplasm] + Ubiquinone-8 [cytosol] → D-gluconate [periplasm] + H+ [periplasm] + Ubiquinol-8 [cytosol]

10. gluconokinase, EC 2.7.1.12
   ATP + D-gluconate → 6-Phospho-D-gluconate + ADP + H+  (cytosol)

11. 6-phosphogluconate dehydratase, EC 4.2.1.12
   6-Phospho-D-gluconate → 2-Dehydro-3-deoxy-D-gluconate 6-phosphate + H2O  (cytosol)

12. 2-dehydro-3-deoxy-phosphogluconate aldolase, EC 4.1.2.14
   2-Dehydro-3-deoxy-D-gluconate 6-phosphate → Glyceraldehyde 3-phosphate + Pyruvate  (cytosol)

13. Phosphopentomutase, EC 5.4.2.-, 5.4.2.2, 5.4.2.7
   alpha-D-Ribose 1-phosphate ⇌ alpha-D-Ribose 5-phosphate  (cytosol)
   Genes: BN1691_RS10730

14. Phosphoribosylpyrophosphate Synthetase, EC 2.7.6.1
   ATP + alpha-D-Ribose 5-phosphate ⇌ AMP + H+ + 5-Phospho-alpha-D-ribose 1-diphosphate  (cytosol)
   Genes: BN1691_RS05155

15. Ribose-5-Phosphate Isomerase, EC 5.3.1.6
   alpha-D-Ribose 5-phosphate ⇌ D-ribulose 5-phosphate(2-)  (cytosol)
   Genes: BN1691_RS07075

16. Ribulose 5-Phosphate 3-Epimerase, EC 5.1.3.1
   D-ribulose 5-phosphate(2-) ⇌ D-xylulose 5-phosphate(2-)  (cytosol)
   Genes: BN1691_RS12705

17. Ribokinase, EC 2.7.1.15
   ATP + D-ribose → ADP + H+ + alpha-D-Ribose 5-phosphate  (cytosol)
   Genes: BN1691_RS09000 or BN1691_RS09875

Subsystem: Pentose phosphate pathway